# glysoja_023322 targets

Organism: Glycine soja
Source: PlantRegMap
Method: promoter scan with the factor's binding motif, no further support

Genes with the motif in their promoter (1185):
glysoja_000016 glysoja_000018 glysoja_000034 glysoja_000061 glysoja_000086 glysoja_000107 glysoja_000135 glysoja_000151 glysoja_000205 glysoja_000298 glysoja_000347 glysoja_000415 glysoja_000420 glysoja_000435 glysoja_000642 glysoja_000690 glysoja_000704 glysoja_000716 glysoja_000735 glysoja_000748 glysoja_000780 glysoja_000786 glysoja_000847 glysoja_000849 glysoja_000888
glysoja_000985 glysoja_001075 glysoja_001144 glysoja_001201 glysoja_001313 glysoja_001342 glysoja_001403 glysoja_001416 glysoja_001460 glysoja_001522 glysoja_001523 glysoja_001559 glysoja_001650 glysoja_001671 glysoja_001700 glysoja_001726 glysoja_001737 glysoja_001828 glysoja_001835 glysoja_001880 glysoja_002001 glysoja_002033 glysoja_002053 glysoja_002060 glysoja_002072
glysoja_002119 glysoja_002149 glysoja_002168 glysoja_002190 glysoja_002222 glysoja_002224 glysoja_002238 glysoja_002251 glysoja_002269 glysoja_002382 glysoja_002485 glysoja_002492 glysoja_002592 glysoja_002628 glysoja_002665 glysoja_002683 glysoja_002753 glysoja_002763 glysoja_002890 glysoja_002928 glysoja_002969 glysoja_002994 glysoja_002995 glysoja_003043 glysoja_003055
glysoja_003077 glysoja_003118 glysoja_003130 glysoja_003158 glysoja_003185 glysoja_003245 glysoja_003261 glysoja_003295 glysoja_003300 glysoja_003315 glysoja_003411 glysoja_003485 glysoja_003559 glysoja_003560 glysoja_003639 glysoja_003714 glysoja_003732 glysoja_003777 glysoja_003822 glysoja_003845 glysoja_003851 glysoja_003922 glysoja_003926 glysoja_003983 glysoja_004010
glysoja_004077 glysoja_004078 glysoja_004100 glysoja_004107 glysoja_004108 glysoja_004187 glysoja_004232 glysoja_004321 glysoja_004370 glysoja_004381 glysoja_004424 glysoja_004539 glysoja_004602 glysoja_004610 glysoja_004708 glysoja_004804 glysoja_004867 glysoja_004948 glysoja_004960 glysoja_004961 glysoja_004971 glysoja_004981 glysoja_005052 glysoja_005162 glysoja_005264
glysoja_005378 glysoja_005399 glysoja_005455 glysoja_005499 glysoja_005557 glysoja_005587 glysoja_005654 glysoja_005678 glysoja_005726 glysoja_005876 glysoja_005936 glysoja_005988 glysoja_005996 glysoja_006001 glysoja_006062 glysoja_006122 glysoja_006129 glysoja_006139 glysoja_006337 glysoja_006363 glysoja_006378 glysoja_006417 glysoja_006448 glysoja_006481 glysoja_006553
glysoja_006602 glysoja_006630 glysoja_006644 glysoja_006677 glysoja_006749 glysoja_006752 glysoja_006768 glysoja_006772 glysoja_006874 glysoja_006902 glysoja_006924 glysoja_006961 glysoja_007104 glysoja_007195 glysoja_007362 glysoja_007371 glysoja_007387 glysoja_007392 glysoja_007395 glysoja_007442 glysoja_007498 glysoja_007522 glysoja_007538 glysoja_007630 glysoja_007657
glysoja_007754 glysoja_007798 glysoja_007819 glysoja_007832 glysoja_007841 glysoja_007852 glysoja_007952 glysoja_008099 glysoja_008130 glysoja_008157 glysoja_008164 glysoja_008188 glysoja_008208 glysoja_008209 glysoja_008316 glysoja_008377 glysoja_008413 glysoja_008508 glysoja_008510 glysoja_008535 glysoja_008587 glysoja_008599 glysoja_008606 glysoja_008619 glysoja_008734
glysoja_008759 glysoja_008836 glysoja_008842 glysoja_008848 glysoja_008890 glysoja_008928 glysoja_008930 glysoja_009032 glysoja_009092 glysoja_009127 glysoja_009269 glysoja_009280 glysoja_009304 glysoja_009322 glysoja_009331 glysoja_009340 glysoja_009345 glysoja_009421 glysoja_009432 glysoja_009441 glysoja_009472 glysoja_009587 glysoja_009589 glysoja_009637 glysoja_009695
glysoja_009700 glysoja_009710 glysoja_009721 glysoja_009827 glysoja_009882 glysoja_009949 glysoja_010004 glysoja_010094 glysoja_010129 glysoja_010204 glysoja_010294 glysoja_010410 glysoja_010503 glysoja_010512 glysoja_010582 glysoja_010612 glysoja_010654 glysoja_010656 glysoja_010725 glysoja_010754 glysoja_010896 glysoja_010907 glysoja_011070 glysoja_011152 glysoja_011224
glysoja_011226 glysoja_011284 glysoja_011313 glysoja_011366 glysoja_011371 glysoja_011421 glysoja_011443 glysoja_011469 glysoja_011499 glysoja_011512 glysoja_011586 glysoja_011678 glysoja_011691 glysoja_011725 glysoja_011763 glysoja_011824 glysoja_011825 glysoja_011869 glysoja_011881 glysoja_011981 glysoja_011999 glysoja_012003 glysoja_012072 glysoja_012157 glysoja_012182
glysoja_012203 glysoja_012230 glysoja_012299 glysoja_012300 glysoja_012316 glysoja_012389 glysoja_012399 glysoja_012426 glysoja_012429 glysoja_012568 glysoja_012654 glysoja_012680 glysoja_012747 glysoja_012759 glysoja_012839 glysoja_012863 glysoja_012917 glysoja_012923 glysoja_012928 glysoja_012998 glysoja_013046 glysoja_013054 glysoja_013078 glysoja_013152 glysoja_013185
glysoja_013187 glysoja_013214 glysoja_013238 glysoja_013277 glysoja_013281 glysoja_013291 glysoja_013345 glysoja_013438 glysoja_013639 glysoja_013659 glysoja_013741 glysoja_013744 glysoja_013803 glysoja_013852 glysoja_013911 glysoja_013989 glysoja_014010 glysoja_014036 glysoja_014043 glysoja_014044 glysoja_014052 glysoja_014085 glysoja_014112 glysoja_014213 glysoja_014292
glysoja_014295 glysoja_014425 glysoja_014705 glysoja_014838 glysoja_014840 glysoja_014841 glysoja_014878 glysoja_014989 glysoja_015076 glysoja_015117 glysoja_015243 glysoja_015249 glysoja_015297 glysoja_015450 glysoja_015566 glysoja_015580 glysoja_015589 glysoja_015591 glysoja_015641 glysoja_015771 glysoja_015832 glysoja_015873 glysoja_015879 glysoja_015896 glysoja_015933
glysoja_016100 glysoja_016116 glysoja_016241 glysoja_016392 glysoja_016406 glysoja_016453 glysoja_016482 glysoja_016518 glysoja_016528 glysoja_016541 glysoja_016559 glysoja_016563 glysoja_016565 glysoja_016568 glysoja_016583 glysoja_016616 glysoja_016673 glysoja_016674 glysoja_016708 glysoja_016807 glysoja_016828 glysoja_016888 glysoja_016897 glysoja_017089 glysoja_017140
glysoja_017154 glysoja_017352 glysoja_017388 glysoja_017402 glysoja_017416 glysoja_017511 glysoja_017545 glysoja_017662 glysoja_017709 glysoja_017720 glysoja_017728 glysoja_017774 glysoja_017797 glysoja_017845 glysoja_017846 glysoja_017847 glysoja_017884 glysoja_017953 glysoja_018058 glysoja_018078 glysoja_018087 glysoja_018096 glysoja_018122 glysoja_018175 glysoja_018176
glysoja_018494 glysoja_018508 glysoja_018517 glysoja_018519 glysoja_018557 glysoja_018566 glysoja_018588 glysoja_018629 glysoja_018672 glysoja_018690 glysoja_018800 glysoja_018863 glysoja_018940 glysoja_019017 glysoja_019307 glysoja_019324 glysoja_019381 glysoja_019388 glysoja_019419 glysoja_019424 glysoja_019426 glysoja_019483 glysoja_019511 glysoja_019588 glysoja_019679
glysoja_019689 glysoja_019693 glysoja_019818 glysoja_019848 glysoja_019860 glysoja_019901 glysoja_019915 glysoja_019922 glysoja_019954 glysoja_019957 glysoja_020101 glysoja_020143 glysoja_020156 glysoja_020178 glysoja_020179 glysoja_020216 glysoja_020222 glysoja_020318 glysoja_020335 glysoja_020378 glysoja_020510 glysoja_020553 glysoja_020629 glysoja_020733 glysoja_020742
glysoja_020743 glysoja_020803 glysoja_020870 glysoja_021014 glysoja_021057 glysoja_021219 glysoja_021351 glysoja_021535 glysoja_021545 glysoja_021547 glysoja_021652 glysoja_021697 glysoja_021708 glysoja_021715 glysoja_021749 glysoja_021752 glysoja_021763 glysoja_021787 glysoja_021801 glysoja_021819 glysoja_021820 glysoja_021823 glysoja_021848 glysoja_021849 glysoja_021877
glysoja_021929 glysoja_021958 glysoja_022036 glysoja_022076 glysoja_022155 glysoja_022163 glysoja_022174 glysoja_022225 glysoja_022229 glysoja_022259 glysoja_022324 glysoja_022440 glysoja_022463 glysoja_022554 glysoja_022592 glysoja_022635 glysoja_022663 glysoja_022669 glysoja_022718 glysoja_022801 glysoja_022828 glysoja_022889 glysoja_022949 glysoja_023103 glysoja_023120
glysoja_023159 glysoja_023174 glysoja_023203 glysoja_023252 glysoja_023255 glysoja_023326 glysoja_023425 glysoja_023432 glysoja_023454 glysoja_023530 glysoja_023547 glysoja_023574 glysoja_023599 glysoja_023600 glysoja_023663 glysoja_023668 glysoja_023669 glysoja_023679 glysoja_023714 glysoja_023815 glysoja_023887 glysoja_023928 glysoja_023942 glysoja_023949 glysoja_024119
glysoja_024123 glysoja_024131 glysoja_024157 glysoja_024168 glysoja_024231 glysoja_024262 glysoja_024279 glysoja_024348 glysoja_024403 glysoja_024491 glysoja_024547 glysoja_024575 glysoja_024631 glysoja_024688 glysoja_024730 glysoja_024736 glysoja_024758 glysoja_024849 glysoja_024864 glysoja_024901 glysoja_024984 glysoja_024991 glysoja_025018 glysoja_025102 glysoja_025142
glysoja_025208 glysoja_025335 glysoja_025356 glysoja_025380 glysoja_025489 glysoja_025511 glysoja_025529 glysoja_025542 glysoja_025561 glysoja_025672 glysoja_025826 glysoja_025894 glysoja_026000 glysoja_026055 glysoja_026086 glysoja_026108 glysoja_026140 glysoja_026155 glysoja_026159 glysoja_026175 glysoja_026182 glysoja_026224 glysoja_026230 glysoja_026275 glysoja_026314
glysoja_026440 glysoja_026512 glysoja_026544 glysoja_026583 glysoja_026628 glysoja_026634 glysoja_026638 glysoja_026658 glysoja_026703 glysoja_026719 glysoja_026731 glysoja_026747 glysoja_026893 glysoja_026895 glysoja_026919 glysoja_026995 glysoja_027031 glysoja_027115 glysoja_027159 glysoja_027169 glysoja_027174 glysoja_027218 glysoja_027241 glysoja_027275 glysoja_027304
glysoja_027449 glysoja_027486 glysoja_027516 glysoja_027527 glysoja_027541 glysoja_027546 glysoja_027628 glysoja_027649 glysoja_027711 glysoja_027795 glysoja_027837 glysoja_027838 glysoja_027932 glysoja_027986 glysoja_027994 glysoja_028025 glysoja_028029 glysoja_028044 glysoja_028100 glysoja_028148 glysoja_028157 glysoja_028158 glysoja_028217 glysoja_028252 glysoja_028268
glysoja_028322 glysoja_028324 glysoja_028326 glysoja_028379 glysoja_028390 glysoja_028418 glysoja_028454 glysoja_028549 glysoja_028665 glysoja_028724 glysoja_028860 glysoja_028902 glysoja_028903 glysoja_028905 glysoja_028919 glysoja_028955 glysoja_029073 glysoja_029140 glysoja_029153 glysoja_029187 glysoja_029271 glysoja_029312 glysoja_029319 glysoja_029331 glysoja_029359
glysoja_029427 glysoja_029507 glysoja_029549 glysoja_029564 glysoja_029587 glysoja_029593 glysoja_029651 glysoja_029747 glysoja_029748 glysoja_029765 glysoja_029805 glysoja_029845 glysoja_029955 glysoja_029956 glysoja_030003 glysoja_030167 glysoja_030183 glysoja_030191 glysoja_030296 glysoja_030327 glysoja_030337 glysoja_030393 glysoja_030425 glysoja_030520 glysoja_030594
glysoja_030652 glysoja_030657 glysoja_030692 glysoja_030698 glysoja_030739 glysoja_030744 glysoja_030777 glysoja_030856 glysoja_030859 glysoja_030943 glysoja_030956 glysoja_030970 glysoja_030972 glysoja_031047 glysoja_031055 glysoja_031060 glysoja_031064 glysoja_031077 glysoja_031138 glysoja_031153 glysoja_031182 glysoja_031213 glysoja_031276 glysoja_031292 glysoja_031308
glysoja_031313 glysoja_031320 glysoja_031323 glysoja_031355 glysoja_031398 glysoja_031487 glysoja_031518 glysoja_031631 glysoja_031645 glysoja_031650 glysoja_031695 glysoja_031719 glysoja_031773 glysoja_031795 glysoja_031871 glysoja_031939 glysoja_031951 glysoja_031953 glysoja_031964 glysoja_031967 glysoja_031993 glysoja_032004 glysoja_032067 glysoja_032128 glysoja_032149
glysoja_032151 glysoja_032178 glysoja_032182 glysoja_032294 glysoja_032297 glysoja_032379 glysoja_032458 glysoja_032498 glysoja_032511 glysoja_032573 glysoja_032618 glysoja_032692 glysoja_032704 glysoja_032705 glysoja_032725 glysoja_032747 glysoja_032800 glysoja_032818 glysoja_032834 glysoja_032851 glysoja_032855 glysoja_032862 glysoja_032876 glysoja_032950 glysoja_032971
glysoja_032984 glysoja_032991 glysoja_032999 glysoja_033016 glysoja_033017 glysoja_033043 glysoja_033134 glysoja_033138 glysoja_033183 glysoja_033194 glysoja_033314 glysoja_033329 glysoja_033431 glysoja_033442 glysoja_033448 glysoja_033476 glysoja_033477 glysoja_033533 glysoja_033565 glysoja_033584 glysoja_033615 glysoja_033672 glysoja_033680 glysoja_033693 glysoja_033736
glysoja_033764 glysoja_033906 glysoja_033939 glysoja_033966 glysoja_034076 glysoja_034095 glysoja_034216 glysoja_034235 glysoja_034286 glysoja_034309 glysoja_034313 glysoja_034335 glysoja_034337 glysoja_034389 glysoja_034415 glysoja_034442 glysoja_034505 glysoja_034527 glysoja_034640 glysoja_034653 glysoja_034736 glysoja_034745 glysoja_034773 glysoja_034839 glysoja_034872
glysoja_034873 glysoja_034980 glysoja_035012 glysoja_035070 glysoja_035094 glysoja_035143 glysoja_035339 glysoja_035539 glysoja_035571 glysoja_035583 glysoja_035645 glysoja_035680 glysoja_035799 glysoja_035851 glysoja_035869 glysoja_035885 glysoja_035896 glysoja_035898 glysoja_035932 glysoja_035944 glysoja_035956 glysoja_036001 glysoja_036022 glysoja_036040 glysoja_036094
glysoja_036099 glysoja_036143 glysoja_036150 glysoja_036184 glysoja_036222 glysoja_036232 glysoja_036282 glysoja_036283 glysoja_036347 glysoja_036484 glysoja_036516 glysoja_036533 glysoja_036618 glysoja_036694 glysoja_036730 glysoja_036737 glysoja_036824 glysoja_036968 glysoja_037064 glysoja_037073 glysoja_037177 glysoja_037281 glysoja_037311 glysoja_037356 glysoja_037404
glysoja_037405 glysoja_037419 glysoja_037467 glysoja_037471 glysoja_037488 glysoja_037568 glysoja_037609 glysoja_037620 glysoja_037647 glysoja_037706 glysoja_037727 glysoja_037781 glysoja_037863 glysoja_037877 glysoja_037919 glysoja_037929 glysoja_037948 glysoja_037993 glysoja_038044 glysoja_038134 glysoja_038182 glysoja_038199 glysoja_038205 glysoja_038225 glysoja_038252
glysoja_038319 glysoja_038392 glysoja_038425 glysoja_038427 glysoja_038559 glysoja_038589 glysoja_038651 glysoja_038674 glysoja_038681 glysoja_038683 glysoja_038684 glysoja_038706 glysoja_038873 glysoja_038879 glysoja_038922 glysoja_038936 glysoja_038973 glysoja_039043 glysoja_039056 glysoja_039060 glysoja_039087 glysoja_039187 glysoja_039192 glysoja_039313 glysoja_039354
glysoja_039365 glysoja_039436 glysoja_039486 glysoja_039539 glysoja_039581 glysoja_039619 glysoja_039641 glysoja_039648 glysoja_039671 glysoja_039723 glysoja_039739 glysoja_039747 glysoja_039800 glysoja_039804 glysoja_039807 glysoja_039833 glysoja_039847 glysoja_039863 glysoja_039899 glysoja_039992 glysoja_039997 glysoja_040002 glysoja_040016 glysoja_040053 glysoja_040077
glysoja_040079 glysoja_040112 glysoja_040145 glysoja_040204 glysoja_040253 glysoja_040359 glysoja_040398 glysoja_040408 glysoja_040476 glysoja_040515 glysoja_040575 glysoja_040578 glysoja_040593 glysoja_040636 glysoja_040676 glysoja_040681 glysoja_040690 glysoja_040702 glysoja_040714 glysoja_040776 glysoja_040778 glysoja_040844 glysoja_040850 glysoja_040874 glysoja_040892
glysoja_040987 glysoja_041062 glysoja_041064 glysoja_041108 glysoja_041203 glysoja_041239 glysoja_041307 glysoja_041310 glysoja_041347 glysoja_041385 glysoja_041447 glysoja_041456 glysoja_041474 glysoja_041622 glysoja_041656 glysoja_041663 glysoja_041706 glysoja_041722 glysoja_041723 glysoja_041740 glysoja_041753 glysoja_041776 glysoja_041796 glysoja_041816 glysoja_041817
glysoja_041832 glysoja_041857 glysoja_041999 glysoja_042084 glysoja_042162 glysoja_042197 glysoja_042223 glysoja_042267 glysoja_042365 glysoja_042383 glysoja_042409 glysoja_042472 glysoja_042477 glysoja_042503 glysoja_042559 glysoja_042577 glysoja_042581 glysoja_042660 glysoja_042734 glysoja_042803 glysoja_042804 glysoja_042847 glysoja_042869 glysoja_042931 glysoja_042993
glysoja_042994 glysoja_043002 glysoja_043005 glysoja_043031 glysoja_043078 glysoja_043136 glysoja_043159 glysoja_043170 glysoja_043194 glysoja_043232 glysoja_043291 glysoja_043293 glysoja_043321 glysoja_043324 glysoja_043420 glysoja_043424 glysoja_043487 glysoja_043593 glysoja_043653 glysoja_043654 glysoja_043681 glysoja_043689 glysoja_043722 glysoja_043832 glysoja_043875
glysoja_043929 glysoja_043931 glysoja_043999 glysoja_044030 glysoja_044060 glysoja_044062 glysoja_044078 glysoja_044113 glysoja_044118 glysoja_044132 glysoja_044151 glysoja_044370 glysoja_044454 glysoja_044492 glysoja_044532 glysoja_044551 glysoja_044556 glysoja_044580 glysoja_044619 glysoja_044720 glysoja_044759 glysoja_044780 glysoja_044853 glysoja_044915 glysoja_044981
glysoja_044985 glysoja_045000 glysoja_045011 glysoja_045012 glysoja_045034 glysoja_045046 glysoja_045090 glysoja_045145 glysoja_045157 glysoja_045234 glysoja_045270 glysoja_045282 glysoja_045319 glysoja_045337 glysoja_045349 glysoja_045362 glysoja_045381 glysoja_045384 glysoja_045426 glysoja_045455 glysoja_045456 glysoja_045522 glysoja_045541 glysoja_045545 glysoja_045672
glysoja_045726 glysoja_045744 glysoja_045798 glysoja_045799 glysoja_045868 glysoja_045908 glysoja_045915 glysoja_046041 glysoja_046087 glysoja_046158 glysoja_046224 glysoja_046247 glysoja_046257 glysoja_046321 glysoja_046336 glysoja_046364 glysoja_046369 glysoja_046421 glysoja_046425 glysoja_046446 glysoja_046447 glysoja_046514 glysoja_046686 glysoja_046687 glysoja_046773
glysoja_046847 glysoja_046897 glysoja_046999 glysoja_047049 glysoja_047073 glysoja_047180 glysoja_047181 glysoja_047228 glysoja_047257 glysoja_047258 glysoja_047363 glysoja_047431 glysoja_047476 glysoja_047482 glysoja_047486 glysoja_047596 glysoja_047628 glysoja_047642 glysoja_047700 glysoja_047707 glysoja_047724 glysoja_047799 glysoja_047805 glysoja_047806 glysoja_047809
glysoja_047811 glysoja_047851 glysoja_047872 glysoja_047890 glysoja_047895 glysoja_047902 glysoja_047958 glysoja_048064 glysoja_048117 glysoja_048142 glysoja_048183 glysoja_048268 glysoja_048339 glysoja_048367 glysoja_048377 glysoja_048456 glysoja_048604 glysoja_048609 glysoja_048689 glysoja_048763 glysoja_048800 glysoja_048897 glysoja_048944 glysoja_048954 glysoja_048962
glysoja_048996 glysoja_049001 glysoja_049003 glysoja_049004 glysoja_049090 glysoja_049137 glysoja_049271 glysoja_049338 glysoja_049424 glysoja_049434 glysoja_049472 glysoja_049500 glysoja_049539 glysoja_049549 glysoja_049593 glysoja_049679 glysoja_049735 glysoja_049758 glysoja_049797 glysoja_049838 glysoja_049847 glysoja_049929 glysoja_049938 glysoja_049946 glysoja_049953
glysoja_050144 glysoja_050161 glysoja_050209 glysoja_050216 glysoja_050242 glysoja_050252 glysoja_050307 glysoja_050346 glysoja_050383 glysoja_050394
